Organism: Vibrio ishigakensis. Proteins placed by automatic annotation (unreviewed entries).

Member: glucuronate isomerase (EC 5.3.1.12). Genes: uxaC (JCM19231_745, A0A0B8NNU1)
  aldehydo-D-galacturonate = keto-D-tagaturonate [RHEA:27702]
  D-glucuronate = D-fructuronate [RHEA:13049]

Pathway: pentose and glucuronate interconversion (carbohydrate metabolism) in Vibrio ishigakensis.
